Pyruvate oxidation in Neobacillus drentensis JC05

Genome GCF_021560175.1 (Bacilli); 8 of 10 orthologous groups present.

- AcoB, Pyruvate/2-oxoglutarate/acetoin dehydrogenase complex, dehydrogenase (E1) component, beta subunit (COG0022; EC 1.2.4.1): L1999_RS07890 (WP_235743043.1, 325 aa), L1999_RS10530 (WP_235743497.1, 338 aa), L1999_RS21140 (WP_235740372.1, 327 aa)
  N(6)-[(R)-lipoyl]-L-lysyl-[protein] + pyruvate + H(+) = N(6)-[(R)-S(8)-acetyldihydrolipoyl]-L-lysyl-[protein] + CO2
- AceF, Pyruvate/2-oxoglutarate dehydrogenase complex, dihydrolipoamide acyltransferase (E2) component (COG0508; EC 2.3.1.12): L1999_RS06780 (WP_235742851.1, 414 aa), L1999_RS07895 (WP_235743044.1, 437 aa), L1999_RS10535 (WP_235743498.1, 469 aa), L1999_RS21135 (WP_235740371.1, 439 aa)
  N(6)-[(R)-dihydrolipoyl]-L-lysyl-[protein] + acetyl-CoA = N(6)-[(R)-S(8)-acetyldihydrolipoyl]-L-lysyl-[protein] + CoA
- PorA, Pyruvate:ferredoxin oxidoreductase or related 2-oxoacid:ferredoxin oxidoreductase, alpha subunit (COG0674; EC 1.2.7.1): L1999_RS07630 (WP_235743003.1, 764 aa), L1999_RS08895 (WP_235743205.1, 578 aa), L1999_RS16570 (WP_235739557.1, 770 aa)
  2 oxidized [2Fe-2S]-[ferredoxin] + pyruvate + CoA = 2 reduced [2Fe-2S]-[ferredoxin] + acetyl-CoA + CO2 + H(+)
- PorB, Pyruvate:ferredoxin oxidoreductase or related 2-oxoacid:ferredoxin oxidoreductase, beta subunit (COG1013; EC 1.2.7.1): L1999_RS07630 (WP_235743003.1, 764 aa), L1999_RS08900 (WP_215040823.1, 288 aa), L1999_RS16570 (WP_235739557.1, 770 aa)
  2 oxidized [2Fe-2S]-[ferredoxin] + pyruvate + CoA = 2 reduced [2Fe-2S]-[ferredoxin] + acetyl-CoA + CO2 + H(+)
- PorG, Pyruvate:ferredoxin oxidoreductase or related 2-oxoacid:ferredoxin oxidoreductase, gamma subunit (COG1014; EC 1.2.7.1): L1999_RS07625 (WP_235743002.1, 337 aa), L1999_RS08895 (WP_235743205.1, 578 aa), L1999_RS16565 (WP_235739556.1, 336 aa)
  2 oxidized [2Fe-2S]-[ferredoxin] + pyruvate + CoA = 2 reduced [2Fe-2S]-[ferredoxin] + acetyl-CoA + CO2 + H(+)
- AcoA, TPP-dependent pyruvate or acetoin dehydrogenase subunit alpha (COG1071; EC 1.2.4.1): L1999_RS07885 (WP_215040621.1, 371 aa), L1999_RS10525 (WP_235743496.1, 329 aa), L1999_RS21145 (WP_235740373.1, 333 aa)
  N(6)-[(R)-lipoyl]-L-lysyl-[protein] + pyruvate + H(+) = N(6)-[(R)-S(8)-acetyldihydrolipoyl]-L-lysyl-[protein] + CO2
- PorD, Pyruvate:ferredoxin oxidoreductase or related 2-oxoacid:ferredoxin oxidoreductase, delta subunit (COG1144; EC 1.2.7.1): L1999_RS07625 (WP_235743002.1, 337 aa), L1999_RS16565 (WP_235739556.1, 336 aa)
  2 oxidized [2Fe-2S]-[ferredoxin] + pyruvate + CoA = 2 reduced [2Fe-2S]-[ferredoxin] + acetyl-CoA + CO2 + H(+)
- PflD, Pyruvate-formate lyase (COG1882; EC 2.3.1.54): L1999_RS19400 (WP_235740052.1, 741 aa)
  formate + acetyl-CoA = pyruvate + CoA
Not found in this genome: AceE (COG2609), PDC1 (COG3961)
